Adenosylcobalamin biosynthesis in Ectothiorhodospira mobilis

Class: Cofactor biosynthesis. Proteins placed by automatic annotation (unreviewed entries).

Sub-pathway: cob(II)yrinate a,c-diamide from sirohydrochlorin (anaerobic route)
Step 6 of 10: cobalt-precorrin-5B (C(1))-methyltransferase (EC 2.1.1.195). Genes: cbiD (SAMN05421721_10856, A0A1I4RKL7)
  Co-precorrin-5B + S-adenosyl-L-methionine = Co-precorrin-6A + S-adenosyl-L-homocysteine [RHEA:26285]
Step 10 of 10: cobyrinate a,c-diamide synthase (glutamine-hydrolyzing) (EC 6.3.5.11). Genes: cbiA (SAMN05421721_10530, A0A1I4QPV6)
  cob(II)yrinate + 2 L-glutamine + 2 ATP + 2 H2O = cob(II)yrinate a,c diamide + 2 L-glutamate + 2 ADP + 2 phosphate + 2 H(+) [RHEA:26289]

Sub-pathway: adenosylcobalamin from cob(II)yrinate a,c-diamide
Step 5 of 7: adenosylcobinamide-phosphate guanylyltransferase (EC 2.7.7.62); adenosylcobinamide kinase (EC 2.7.1.156). Genes: SAMN05421721_10526 (A0A1I4QPP7)
  adenosylcob(III)inamide phosphate + GTP + H(+) = adenosylcob(III)inamide-GDP + diphosphate [RHEA:22712]
  adenosylcob(III)inamide + ATP = adenosylcob(III)inamide phosphate + ADP + H(+) [RHEA:15769]
  adenosylcob(III)inamide + GTP = adenosylcob(III)inamide phosphate + GDP + H(+) [RHEA:15765]
Step 7 of 7: adenosylcobinamide-GDP ribazoletransferase (EC 2.7.8.26). Genes: cobS (SAMN05421721_10523, A0A1I4QPK8)
  alpha-ribazole + adenosylcob(III)inamide-GDP = adenosylcob(III)alamin + GMP + H(+) [RHEA:16049]
  alpha-ribazole 5'-phosphate + adenosylcob(III)inamide-GDP = adenosylcob(III)alamin 5'-phosphate + GMP + H(+) [RHEA:23560]

Not placed at a step:
Member: threonine-phosphate decarboxylase (EC 4.1.1.81). Genes: SAMN05421721_10528 (A0A1I4QPT0)
  O-phospho-L-threonine + H(+) = (R)-1-aminopropan-2-yl phosphate + CO2 [RHEA:11492]
Other members. Genes: SAMN05421721_101112 (A0A1I4PBK5), cobQ (SAMN05421721_10527, A0A1I4QNQ2), cobD (SAMN05421721_10529, A0A1I4QNW8), SAMN05421721_10857 (A0A1I4RKH3), SAMN05421721_10858 (A0A1I4RKI8), SAMN05421721_10860 (A0A1I4RKL9), SAMN05421721_10861 (A0A1I4RKN4), SAMN05421721_10859 (A0A1I4RKP8), SAMN05421721_10862 (A0A1I4RKX7), cobQ (SAMN05421721_10895, A0A1I4RM90), cobQ (SAMN05421721_10896, A0A1I4RMC5)
